A KEGG organism pathway
Organism: Salinigranum rubrum (Prokaryotes > Archaea > Methanobacteriota > Salinigranum)
Genes are placed on KEGG's reference pathway by orthology. The organism may not use every step.

Genes:
C2R22_05025: peptidase [K03420]
C2R22_20460: peptidase [K03420]
psmA (C2R22_07045): proteasome endopeptidase complex, archaeal, alpha subunit [K03432; EC 3.4.25.1]
psmA (C2R22_10495): proteasome endopeptidase complex, archaeal, alpha subunit [K03432; EC 3.4.25.1]
psmB (C2R22_09600): proteasome endopeptidase complex, archaeal, beta subunit [K03433; EC 3.4.25.1]
C2R22_19750: 20S proteasome subunit A/B [K03433; EC 3.4.25.1]

The pathway described above: Proteasome - Salinigranum rubrum
KEGG pathway srub03050
Class: Genetic Information Processing > Folding, sorting and degradation
